MapMan bin: External stimuli response > symbiont > common symbiotic signalling pathway (CSSP) > transcription factor (NIN)
Species: Lotus japonicus
Database: MapMan bin assignment (MapMan store resource 543)
Identifier: 26.10.1.8
Parent bin: External stimuli response > symbiont > common symbiotic signalling pathway (CSSP)

Genes assigned to this bin (6):
lotjagi1g1v0001500, lotjagi1g1v0436300, lotjagi2g1v0141400_lc, lotjagi3g1v0030100, lotjagi3g1v0501000, lotjagi5g1v0299300
